Organism: Eutrema salsugineum
Source: EsalsugineumCyc enzyme list, placed on PMN pathways by enzyme name (computationally predicted pathway/genome database)

Reactions in order:
1. acetyl-CoA + a [carboxyl-carrier protein dimer]-N6-carboxybiotinyl-L-lysine => malonyl-CoA + a [biotin carboxyl-carrier-protein dimer]-N6-biotinyl-L-lysine (EC 2.1.3.15)
   no enzyme is linked to this step in the database
2. malonyl-CoA + a soluble [acyl-carrier protein] => coenzyme A + a malonyl-[acp] (EC 2.3.1.39)
   enzyme: [acyl-carrier-protein] S-malonyltransferase, encoded by THHALV10016751M.G
3. acetyl-CoA + a malonyl-[acp] + H+ => an acetoacetyl-[acp] + coenzyme A + CO2 (EC 2.3.1.180)
   enzyme: beta-ketoacyl-ACP synthase, encoded by THHALV10023762M.G, THHALV10023499M.G
4. an acetoacetyl-[acp] + NADPH + H+ => a (3R)-3-hydroxybutanoyl-[acp] + NADP+ (EC 1.1.1.100)
   no enzyme is linked to this step in the database
5. a (3R)-3-hydroxybutanoyl-[acp] => H2O + a (2E)-but-2-enoyl-[acp] (EC 4.2.1.59)
   no enzyme is linked to this step in the database
6. a (2E)-but-2-enoyl-[acp] + NADH + H+ => a butanoyl-[acp] + NAD+ (EC 1.3.1.9)
   no enzyme is linked to this step in the database
7. a butanoyl-[acp] + a malonyl-[acp] + H+ => a 3-oxohexanoyl-[acp] + CO2 + a soluble [acyl-carrier protein] (EC 2.3.1.179, 2.3.1.41)
   no enzyme is linked to this step in the database
8. a 3-oxohexanoyl-[acp] + NADPH + H+ => a (3R)-3-hydroxyhexanoyl-[acp] + NADP+ (EC 1.1.1.100)
   no enzyme is linked to this step in the database
9. a (3R)-3-hydroxyhexanoyl-[acp] => a (2E)-hex-2-enoyl-[acp] + H2O (EC 4.2.1.59)
   no enzyme is linked to this step in the database
10. a (2E)-hex-2-enoyl-[acp] + NADH + H+ => a hexanoyl-[acp] + NAD+ (EC 1.3.1.9)
   no enzyme is linked to this step in the database
11. a hexanoyl-[acp] + a malonyl-[acp] + H+ => a 3-oxooctanoyl-[acp] + CO2 + a soluble [acyl-carrier protein] (EC 2.3.1.179, 2.3.1.41)
   no enzyme is linked to this step in the database
12. a 3-oxooctanoyl-[acp] + NADPH + H+ => a (3R)-3-hydroxyoctanoyl-[acp] + NADP+ (EC 1.1.1.100)
   no enzyme is linked to this step in the database
13. a (3R)-3-hydroxyoctanoyl-[acp] => a (2E)-oct-2-enoyl-[acp] + H2O (EC 4.2.1.59)
   no enzyme is linked to this step in the database
14. a (2E)-oct-2-enoyl-[acp] + NADH + H+ => an octanoyl-[acp] + NAD+ (EC 1.3.1.9)
   no enzyme is linked to this step in the database
15. an octanoyl-[acp] + a malonyl-[acp] + H+ => a 3-oxodecanoyl-[acp] + CO2 + a soluble [acyl-carrier protein] (EC 2.3.1.179, 2.3.1.41)
   no enzyme is linked to this step in the database
16. a 3-oxodecanoyl-[acp] + NADPH + H+ => a (3R)-3-hydroxydecanoyl-[acp] + NADP+ (EC 1.1.1.100)
   no enzyme is linked to this step in the database
17. a (3R)-3-hydroxydecanoyl-[acp] => a (2E)-dec-2-enoyl-[acp] + H2O (EC 4.2.1.59)
   no enzyme is linked to this step in the database
18. a (2E)-dec-2-enoyl-[acp] + NADH + H+ => a decanoyl-[acp] + NAD+ (EC 1.3.1.9)
   no enzyme is linked to this step in the database
19. a decanoyl-[acp] + a malonyl-[acp] + H+ => a 3-oxododecanoyl-[acp] + CO2 + a soluble [acyl-carrier protein] (EC 2.3.1.179, 2.3.1.41)
   no enzyme is linked to this step in the database
20. a 3-oxododecanoyl-[acp] + NADPH + H+ => a (3R)-3-hydroxydodecanoyl-[acp] + NADP+ (EC 1.1.1.100)
   no enzyme is linked to this step in the database
21. a (3R)-3-hydroxydodecanoyl-[acp] => a (2E)-dodec-2-enoyl-[acp] + H2O (EC 4.2.1.59)
   no enzyme is linked to this step in the database
22. a (2E)-dodec-2-enoyl-[acp] + NADH + H+ => a dodecanoyl-[acp] + NAD+ (EC 1.3.1.9)
   no enzyme is linked to this step in the database
23. a dodecanoyl-[acp] + a malonyl-[acp] + H+ => a 3-oxotetradecanoyl-[acp] + CO2 + a soluble [acyl-carrier protein] (EC 2.3.1.41, 2.3.1.179)
   no enzyme is linked to this step in the database
24. a 3-oxotetradecanoyl-[acp] + NADPH + H+ => a (3R)-3-hydroxytetradecanoyl-[acp] + NADP+ (EC 1.1.1.100)
   no enzyme is linked to this step in the database
25. a (3R)-3-hydroxytetradecanoyl-[acp] => a (2E)-tetradec-2-enoyl-[acp] + H2O (EC 4.2.1.59)
   no enzyme is linked to this step in the database
26. a (2E)-tetradec-2-enoyl-[acp] + NADH + H+ => a myristoyl-[acp] + NAD+ (EC 1.3.1.9)
   no enzyme is linked to this step in the database
27. a myristoyl-[acp] + a malonyl-[acp] + H+ => a 3-oxohexadecanoyl-[acp] + CO2 + a soluble [acyl-carrier protein] (EC 2.3.1.179, 2.3.1.41)
   no enzyme is linked to this step in the database
28. a 3-oxohexadecanoyl-[acp] + NADPH + H+ => a (3R)-3-hydroxyhexadecanoyl-[acp] + NADP+ (EC 1.1.1.100)
   no enzyme is linked to this step in the database
29. a (3R)-3-hydroxyhexadecanoyl-[acp] => H2O + a (2E)-hexadec-2-enoyl-[acp] (EC 4.2.1.59)
   no enzyme is linked to this step in the database
30. a (2E)-hexadec-2-enoyl-[acp] + NADH + H+ => a palmitoyl-[acp] + NAD+ (EC 1.3.1.9)
   no enzyme is linked to this step in the database
31. a palmitoyl-[acp] + H2O => palmitate + a soluble [acyl-carrier protein] + H+ (EC 3.1.2.14)
   no enzyme is linked to this step in the database
32. palmitate + coenzyme A + ATP => palmitoyl-CoA + diphosphate + AMP (EC 6.2.1.3)
   enzyme: palmitate-CoA ligase, encoded by THHALV10001739M.G, THHALV10002409M.G, THHALV10029385M.G, THHALV10020181M.G, THHALV10024614M.G, THHALV10011292M.G, THHALV10018213M.G, THHALV10001346M.G, THHALV10023330M.G, THHALV10025070M.G
33. a dodecanoyl-[acp] + H2O => a soluble [acyl-carrier protein] + laurate + H+ (EC 3.1.2.21)
   no enzyme is linked to this step in the database
   follows step 22
34. laurate + coenzyme A + ATP => lauroyl-CoA + diphosphate + AMP (EC 6.2.1.2, 6.2.1.3)
   no enzyme is linked to this step in the database
35. a palmitoyl-[acp] + malonyl-CoA + H+ => a 3-oxooctadecanoyl-[acp] + CO2 + coenzyme A (EC 2.3.1.41)
36. a 3-oxooctadecanoyl-[acp] + NADPH + H+ => a (3R)-3-hydroxyoctadecanoyl-[acp] + NADP+ (EC 1.1.1.100)
37. a (3R)-3-hydroxyoctadecanoyl-[acp] => a (2E)-octadec-2-enoyl-[acp] + H2O (EC 4.2.1.59)
38. a (2E)-octadec-2-enoyl-[acp] + NADH + H+ => a stearoyl-[acp] + NAD+ (EC 1.3.1.9)
39. a stearoyl-[acp] + H2O => stearate + a soluble [acyl-carrier protein] + H+ (EC 3.1.2.14)
40. stearate + coenzyme A + ATP => stearoyl-CoA + AMP + diphosphate (EC 6.2.1.3)
41. a stearoyl-[acp] + 2 reduced ferredoxin [iron-sulfur] cluster + dioxygen + 2 H+ => an oleoyl-[acp] + 2 oxidized ferredoxin [iron-sulfur] cluster + 2 H2O (EC 1.14.19.2)
   enzyme: stearoyl-[acyl-carrier-protein] 9-desaturase, encoded by THHALV10001477M.G, THHALV10013713M.G, THHALV10013733M.G, THHALV10020875M.G, THHALV10012283M.G, THHALV10011783M.G
42. an oleoyl-[acp] + H2O => a soluble [acyl-carrier protein] + oleate + H+ (EC 3.1.2.14)
   enzyme: Oleoyl-[acyl-carrier-protein] hydrolase, encoded by THHALV10002587M.G, THHALV10007761M.G
43. oleate + coenzyme A + ATP => oleoyl-CoA + AMP + diphosphate (EC 6.2.1.3)
   enzyme: acyl-CoA synthetase, encoded by THHALV10001739M.G, THHALV10002409M.G, THHALV10029385M.G, THHALV10020181M.G, THHALV10024614M.G, THHALV10011292M.G, THHALV10018213M.G, THHALV10001346M.G, THHALV10023330M.G, THHALV10025070M.G

Genes (21): THHALV10016751M.G, THHALV10023762M.G, THHALV10023499M.G, THHALV10001739M.G, THHALV10002409M.G, THHALV10029385M.G, THHALV10020181M.G, THHALV10024614M.G, THHALV10011292M.G, THHALV10018213M.G, THHALV10001346M.G, THHALV10023330M.G, THHALV10025070M.G, THHALV10001477M.G, THHALV10013713M.G, THHALV10013733M.G, THHALV10020875M.G, THHALV10012283M.G, THHALV10011783M.G, THHALV10002587M.G, THHALV10007761M.G

Pathway name: superpathway of fatty acid biosynthesis II (plant)

Identifier: PWY-5156
Pathway class: Fatty Acid Biosynthesis
Sub-pathways: palmitate biosynthesis II (bacteria and plants); oleate biosynthesis I (plants); fatty acid biosynthesis initiation I
Evidence in the reference record: computational

Summary (from the reference record of this pathway):
Fatty acid biosynthesis in plants mainly occurs in plastids, although mitochondria are also capable to synthesize fatty acids[PMID 14660674]. The active sites for fatty acid biosynthesis are photosynthetic leaf mesophyll cells, seeds, and oil-accumulating fruits. In plants, the initial condensation of an acetyl group and a malonyl group to give rise to acetoacetyl-ACP is carried out by the condensing enzyme isoform KAS III. The enzyme specifically uses the substrates acetyl-CoA and malonyl-ACP. There is no evidence for the existence, or physiological significance if exists, of a bacterial version of the initial condensation reaction, which utilizes acetyl-ACP and malonyl-ACP[PMID 12624762]. Acetoacetyl-ACP (a beta-ketoacyl-ACP) then enters the elongation cycle, composed of four reactions. One cycle extends the chain length of an acyl-ACP by two carbon units using malonyl-ACP as the carbon donor. The condensing enzyme isoforms KASI and KASII are responsible for elongation steps from C4 to C16, and from C16 to C18, respectively. Unlike their bacterial counterparts, plants KAS I and KAS II do not accept unsaturated acyl-ACP substrates. In most plants, the primary products of the fatty acid elongation cycle are 16:0-ACP and 18:0-ACP. The first double bond is then introduced to 18:0-ACP by delta9 18:0-ACP desaturase, which is ubiquitous to all plants. Additional double bonds are inserted to oleate and palmitate after they are incorporated into lipids (glycolipid desaturation, phospholipid desaturation). Plants also contain very long-chain fatty acids (chain length larger than 18). The additional chain elongation occurs via the very long chain fatty acid biosynthesis pathway (very long chain fatty acid biosynthesis I) located in the ER. Free fatty acids are released from acyl-ACPs and are exported out of plastids.
